One subsystem of EMBL GEMs Marinomonas posidonica IVIA Po 181, a genome-scale metabolic model of Marinomonas posidonica IVIA Po 181: 60 reactions and 94 genes.
The model file names no subsystems; reactions are grouped by the subsystem or pathway that their identifiers have in BiGG, VMH, KEGG or MetaCyc, so a group may be only a fragment of its pathway.

- H+ [extracellular space] + 2-Phosphoglycolate [extracellular space] <-> 2-Phosphoglycolate [cytosol] + H+ [cytosol]. 2 Phosphoglycolate transport inout via proton symport, no gene assigned.
- 3'-AMP [extracellular space] + H+ [extracellular space] <-> H+ [cytosol] + 3'-AMP [cytosol]. 3  AMP transport inout via proton symport, no gene assigned.
- 3'-cmp [extracellular space] + H+ [extracellular space] <-> H+ [cytosol] + 3'-cmp [cytosol]. 3  CMP transport in via proton symport, no gene assigned.
- 3'-GMP [extracellular space] + H+ [extracellular space] <-> H+ [cytosol] + 3'-GMP [cytosol]. Guanosine 3  phsophate transport inout via proton symport, no gene assigned.
- 3'-UMP [extracellular space] + H+ [extracellular space] <-> H+ [cytosol] + 3'-UMP [cytosol]. 3  UMP transport in via proton symport, no gene assigned.
- 4-Hydroxy-L-threonine [extracellular space] <-> 4-Hydroxy-L-threonine [periplasm]. 4-hydroxy-L-threonine transport, encoded by WP_013795217.1.
- ATP [cytosol] + H2O [cytosol] + L-Arabinose [extracellular space] -> ADP [cytosol] + L-Arabinose [cytosol] + H+ [cytosol] + Phosphate [cytosol]. L-arabinose transport via ABC system (EC 3.6.3.17), encoded by WP_013794662.1 and WP_013795625.1 and WP_013796443.1.
- D-Alanine [extracellular space] + H+ [extracellular space] <-> D-Alanine [cytosol] + H+ [cytosol]. D-alanine transport via proton symport, encoded by WP_013795935.1 or WP_013796526.1.
- H+ [extracellular space] + Dextrin [extracellular space] -> H+ [cytosol] + Dextrin [cytosol]. Dextrin transport in via proton symport, no gene assigned.
- 1-deoxy-D-xylulose [extracellular space] <-> 1-deoxy-D-xylulose [periplasm]. 1-deoxy-d-xyluose transport, encoded by WP_013795217.1.
- ATP [cytosol] + H2O [cytosol] + Fe2+ [extracellular space] -> ADP [cytosol] + Fe2+ [cytosol] + H+ [cytosol] + Phosphate [cytosol]. Iron (II) transport via ABC system, encoded by WP_013795957.1.
- ATP [cytosol] + H2O [cytosol] + 2 Citrate [extracellular space] + Fe3+ [extracellular space] -> ADP [cytosol] + 2 Citrate [cytosol] + Fe3+ [cytosol] + H+ [cytosol] + Phosphate [cytosol]. Iron  III  dicitrate transport via ABC system, encoded by WP_013795584.1 or (WP_013797588.1 and WP_013797589.1 and WP_013797590.1).
- Formate [extracellular space] + H+ [extracellular space] -> Formate [cytosol] + H+ [cytosol]. Formate transport in via proton symport, encoded by WP_013795810.1.
- Phosphoenolpyruvate [cytosol] + D-Fructose [extracellular space] -> D-Fructose 1-phosphate [cytosol] + Pyruvate [cytosol]. D-fructose transport via PEP:Pyr PTS, encoded by WP_013796493.1 or (WP_013795157.1 and WP_013796493.1 and WP_013796494.1).
- D-Galactose [extracellular space] + H+ [extracellular space] -> D-Galactose [cytosol] + H+ [cytosol]. D galactose transport in via proton symport, encoded by WP_013797695.1.
- ATP [cytosol] + H2O [cytosol] + D-Glucose [extracellular space] -> ADP [cytosol] + D-Glucose [cytosol] + H+ [cytosol] + Phosphate [cytosol]. D-glucose transport via ABC system (EC 3.6.3.17), encoded by WP_013794659.1 and WP_013794660.1 and WP_013794661.1.
- D-Gluconate [extracellular space] + H+ [extracellular space] <-> D-Gluconate [cytosol] + H+ [cytosol]. D-gluconate transport via proton symport, reversible, no gene assigned.
- ATP [cytosol] + H2O [cytosol] + L-Glutamate [extracellular space] -> ADP [cytosol] + L-Glutamate [cytosol] + H+ [cytosol] + Phosphate [cytosol]. L-glutamate transport via ABC system (EC 3.6.3.21), encoded by WP_013797452.1 and WP_013797607.1.
- ATP [cytosol] + H2O [cytosol] + Beta-1,3/1,4-glucan (Barley, n=6, Glc beta1->3,4 Glc) [extracellular space] -> ADP [cytosol] + H+ [cytosol] + Phosphate [cytosol] + Beta-1,3/1,4-glucan (Barley, n=6, Glc beta1->3,4 Glc) [cytosol]. Glucan transport via ATP transporter, no gene assigned.
- ATP [cytosol] + H2O [cytosol] + Beta-1,3/1,4-glucan (Barley, n=4, Glc beta1->3,4 Glc) [extracellular space] -> ADP [cytosol] + H+ [cytosol] + Phosphate [cytosol] + Beta-1,3/1,4-glucan (Barley, n=4, Glc beta1->3,4 Glc) [cytosol]. Glucan transport via ATP transporter, no gene assigned.
- ATP [cytosol] + H2O [cytosol] + Glycine [periplasm] -> ADP [cytosol] + Glycine [cytosol] + H+ [cytosol] + Phosphate [cytosol]. Glycine transport via ABC system, encoded by WP_013797956.1 and WP_013797957.1 and WP_013797958.1 and WP_013797959.1.
- Glycine betaine [extracellular space] + H+ [extracellular space] <-> Glycine betaine [cytosol] + H+ [cytosol]. Glycine betaine transport via proton symport, reversible, encoded by WP_013794832.1 or WP_013797902.1.
- ATP [cytosol] + H2O [cytosol] + Glycerol 3-phosphate [extracellular space] -> ADP [cytosol] + Glycerol 3-phosphate [cytosol] + H+ [cytosol] + Phosphate [cytosol]. Sn-Glycerol 3-phosphate transport via ABC system (EC 3.6.3.20), encoded by WP_013797546.1 and WP_013797547.1 and WP_013797548.1 and WP_013797549.1.
- H+ [periplasm] + Hexadecanoate (n-C16:0) [periplasm] -> H+ [cytosol] + Hexadecanoate (n-C16:0) [cytosol]. Hexadecanoate transport via proton symport, encoded by WP_013796017.1 or WP_013796347.1.
- ATP [cytosol] + H2O [cytosol] + Hexanesulfonate [extracellular space] -> ADP [cytosol] + H+ [cytosol] + Phosphate [cytosol] + Hexanesulfonate [cytosol]. Hexanesulfonate transport via ABC system, encoded by WP_013795911.1 and WP_013797021.1 and WP_013797022.1.
- ATP [cytosol] + H2O [cytosol] + L-Histidine [extracellular space] -> ADP [cytosol] + H+ [cytosol] + L-Histidine [cytosol] + Phosphate [cytosol]. L-histidine transport via ABC system (EC 3.6.3.21), encoded by WP_013796304.1 and WP_013796305.1 and WP_013796306.1 and WP_013796308.1.
- H+ [extracellular space] + 4-Hydroxyphenylacetate [extracellular space] <-> H+ [cytosol] + 4-Hydroxyphenylacetate [cytosol]. Ydroxyphenylacetate transport in via proton symporter, no gene assigned.
- ATP [cytosol] + H2O [cytosol] + Lactose [extracellular space] -> ADP [cytosol] + H+ [cytosol] + Lactose [cytosol] + Phosphate [cytosol]. Lactose transport via ABC system (import), encoded by WP_013797395.1 and WP_013797398.1 and WP_049782772.1.
- ATP [cytosol] + H2O [cytosol] + Laminaribiose [extracellular space] -> ADP [cytosol] + H+ [cytosol] + Phosphate [cytosol] + Laminaribiose [cytosol]. Laminoribiose transport via ABC-transporter, no gene assigned.
- L-Lysine [cytosol] + H+ [extracellular space] -> H+ [cytosol] + L-Lysine [extracellular space]. L lysine transport out via proton antiport reversible, encoded by WP_013796775.1.
- L-Malate [extracellular space] + Sodium [extracellular space] -> L-Malate [cytosol] + Sodium [cytosol]. Namalate symporter, encoded by WP_013795803.1.
- ATP [cytosol] + H2O [cytosol] + Maltose [extracellular space] -> ADP [cytosol] + H+ [cytosol] + Maltose [cytosol] + Phosphate [cytosol]. Maltose transport via ABC system (EC 3.6.3.19), encoded by WP_013794659.1 and WP_013794660.1 and WP_013794661.1.
- ATP [cytosol] + H2O [cytosol] + Maltoheptaose [extracellular space] -> ADP [cytosol] + H+ [cytosol] + Maltoheptaose [cytosol] + Phosphate [cytosol]. MALTHPabc, encoded by WP_013794659.1 and WP_013794660.1 and WP_013794661.1.
- Magnesium [extracellular space] -> Magnesium [cytosol]. Magnesium transport in/out via permease (no H+), encoded by WP_013796495.1 or WP_013797518.1.
- ATP [cytosol] + H2O [cytosol] + Methanesulfonate [extracellular space] -> ADP [cytosol] + H+ [cytosol] + Methanesulfonate [cytosol] + Phosphate [cytosol]. Methanesulfonate transport via ABC system, encoded by WP_013795911.1 and WP_013797021.1 and WP_013797022.1.
- 4 H+ [cytosol] + Sodium [cytosol] + NADH [cytosol] + Ubiquinone-8 [cytosol] -> NAD+ [cytosol] + Ubiquinol-8 [cytosol] + 3 H+ [periplasm] + Sodium [periplasm]. NADH: quinone oxidoreductas, NQR-type, encoded by WP_013796607.1 and WP_013796608.1 and WP_013796609.1 and WP_013796610.1 and WP_013796611.1 and WP_013796612.1.
- H+ [periplasm] + Ammonium [periplasm] -> H+ [cytosol] + Ammonium [cytosol]. Ammonia ireversible transport (periplasm), encoded by WP_013794873.1 or WP_013797579.1 or WP_013797609.1.
- ATP [cytosol] + H2O [cytosol] + Nickel [extracellular space] -> ADP [cytosol] + H+ [cytosol] + Nickel [cytosol] + Phosphate [cytosol]. Nickel transport via ABC system (EC 3.6.3.24), no gene assigned.
- H+ [periplasm] + Undecaprenyl diphosphate galactose-rhamnose-mannose-abequose-acetyl [cytosol] -> H+ [cytosol] + Undecaprenyl diphosphate galactose-rhamnose-mannose-abequose-acetyl [periplasm]. O-antigen unit (O5) translocase, no gene assigned.
- Undecaprenyl diphosphate galactose-rhamnose-mannose-abequose-acetyl [periplasm] -> Undecaprenyl diphosphate galactose-rhamnose-mannose-abequose-acetyl [extracellular space]. O-antigen unit (O5) translocase, no gene assigned.
- H+ [periplasm] + Octadecanoate (n-C18:0) [periplasm] -> H+ [cytosol] + Octadecanoate (n-C18:0) [cytosol]. Octadecanoate transport via proton symport, encoded by WP_013796049.1.
- H+ [periplasm] + Octadecenoate (n-C18:1) [periplasm] -> H+ [cytosol] + Octadecenoate (n-C18:1) [cytosol]. Octadecenoate transport via proton symport, encoded by WP_013796049.1.
- ATP [cytosol] + H2O [cytosol] + Putrescine [extracellular space] -> ADP [cytosol] + H+ [cytosol] + Phosphate [cytosol] + Putrescine [cytosol]. Putrescine transport via ABC system (EC 3.6.3.31), encoded by (WP_013794782.1 and WP_013794783.1 and WP_013797871.1 and WP_013797872.1) or (WP_013795896.1 and WP_013795897.1 and WP_013795898.1 and WP_013795899.1).
- Putrescine [cytosol] + Agmatine [periplasm] <-> Agmatine [cytosol] + Putrescine [periplasm]. Agmatine/putrescine antiporter (periplasm), encoded by WP_013795721.1.
- H+ [extracellular space] + Raffinose [extracellular space] -> H+ [cytosol] + Raffinose [cytosol]. Raffinose transport in via proton symport, no gene assigned.
- ATP [cytosol] + H2O [cytosol] + D-Ribose [extracellular space] -> ADP [cytosol] + H+ [cytosol] + Phosphate [cytosol] + D-Ribose [cytosol]. D-ribose transport via ABC system (EC 3.6.3.17), encoded by WP_013794659.1 and WP_013794660.1 and WP_013794661.1.
- 3 H+ [cytosol] + NAD+ [cytosol] + Ferredoxin (reduced form 4:2) [cytosol] -> NADH [cytosol] + 2 H+ [extracellular space] + Ferredoxin (oxidized form 4:2) [cytosol]. Ferredoxin:NAD oxidoreductase ( 2 protons traslocation), encoded by WP_013796744.1 and WP_013796745.1 and WP_013796746.1 and WP_013796747.1 and WP_013796748.1 and WP_013796749.1.
- H+ [extracellular space] + Sulfate [extracellular space] -> H+ [cytosol] + Sulfate [cytosol]. Sulfate transport in via proton symport, encoded by WP_013796549.1 or WP_013797047.1.
- ATP [cytosol] + H2O [cytosol] + Spermidine [extracellular space] -> ADP [cytosol] + H+ [cytosol] + Phosphate [cytosol] + Spermidine [cytosol]. Spermidine transport via ABC system (EC 3.6.3.31), encoded by (WP_013794782.1 and WP_013794783.1 and WP_013797871.1 and WP_013797872.1) or (WP_013795896.1 and WP_013795897.1 and WP_013795898.1 and WP_013795899.1).
- Sulfur [extracellular space] <-> Sulfur [cytosol]. Sulfur diffusion, spontaneous (no gene).
- ATP [cytosol] + H2O [cytosol] + Sucrose [periplasm] -> ADP [cytosol] + H+ [cytosol] + Phosphate [cytosol] + Sucrose [cytosol]. Sucrose ABC transporter (periplasm), encoded by WP_013797255.1 and WP_013797909.1 and WP_013797910.1 and WP_013797911.1.
- ATP [cytosol] + H2O [cytosol] + Sulfate [extracellular space] -> ADP [cytosol] + H+ [cytosol] + Phosphate [cytosol] + Sulfate [cytosol]. Sulfate transport via ABC system (EC 3.6.3.25), encoded by WP_013797047.1 or (WP_013794869.1 and WP_013794870.1 and WP_013794871.1 and WP_013794872.1).
- ATP [cytosol] + H2O [cytosol] + Taurine [extracellular space] -> ADP [cytosol] + H+ [cytosol] + Phosphate [cytosol] + Taurine [cytosol]. Taurine transport via ABC system (EC 3.6.3.36), encoded by (WP_013795911.1 and WP_013797021.1 and WP_013797022.1) or (WP_013796540.1 and WP_013796541.1 and WP_013796542.1).
- ATP [cytosol] + H2O [cytosol] + Thiamin [extracellular space] -> ADP [cytosol] + H+ [cytosol] + Phosphate [cytosol] + Thiamin [cytosol]. Thiamine transport via ABC system, encoded by WP_013795313.1 and WP_013795314.1 and WP_013795315.1.
- H+ [extracellular space] + Thymine [extracellular space] <-> H+ [cytosol] + Thymine [cytosol]. Thymine transport inout via proton symport, no gene assigned.
- ATP [cytosol] + H2O [cytosol] + Trehalose [extracellular space] -> ADP [cytosol] + H+ [cytosol] + Phosphate [cytosol] + Trehalose [cytosol]. Trehalose  transport via ABC system, encoded by WP_013794659.1 and WP_013794660.1 and WP_013794661.1.
- ATP [cytosol] + H2O [cytosol] + Thiosulfate [extracellular space] -> ADP [cytosol] + H+ [cytosol] + Phosphate [cytosol] + Thiosulfate [cytosol]. Thiosulfate transport via ABC system (EC 3.6.3.25), encoded by WP_013797047.1 or (WP_013794869.1 and WP_013794870.1 and WP_013794871.1 and WP_013794872.1).
- ATP [cytosol] + H2O [cytosol] + Xylotriose [extracellular space] -> ADP [cytosol] + H+ [cytosol] + Phosphate [cytosol] + Xylotriose [cytosol]. Xylotriose ABC transport, no gene assigned.
- ATP [cytosol] + H2O [cytosol] + D-Xylose [extracellular space] -> ADP [cytosol] + H+ [cytosol] + Phosphate [cytosol] + D-Xylose [cytosol]. D-xylose transport via ABC system, encoded by (WP_013794659.1 and WP_013794660.1 and WP_013794661.1) or (WP_013795006.1 and WP_013795007.1 and WP_013795438.1) or (WP_013796535.1 and WP_013796536.1 and WP_013796537.1).
- ATP [cytosol] + H2O [cytosol] + Xylobiose [extracellular space] -> ADP [cytosol] + H+ [cytosol] + Phosphate [cytosol] + Xylobiose [cytosol]. Xylobiose ABC transport, no gene assigned.

Subsystem: Transport